Methylglyoxal degradation in Tabanus bromius

Class: Secondary metabolite metabolism. Proteins placed by automatic annotation (unreviewed entries).

Other members. Genes: A0A0K8TTL5
